cyanide detoxification I

Organism: Citrus sinensis
Source: SweetorangeCyc enzyme list, placed on PMN pathways by enzyme name (computationally predicted pathway/genome database)

Identifier: ASPSYNII-PWY
Synonyms: asparagine biosynthesis II; β-cyanoalanine biosynthesis; cyanide detoxification
Pathway class: Degradation/Utilization/Assimilation - Other; L-asparagine Biosynthesis; Cyanide Detoxification
Linked pathways: hydrogen cyanide -> cyanide degradation
Evidence in the reference record: computational, curator inference
References: PMID 16786295, 11060302, 10889265

Summary (from the reference record of this pathway):
Since the early 1960s, studies have shown that C-14 labelled hydrocyanic acid can be incorporated to asparagine in the seedlings of an array of plants, including sorghum, barley, pea, flax, and soybean [PMID 4798760]. Enzymes that catalyze the two sequential reactions, β-cyanoalanine synthase and β-cyanoalanine hydrolase have been isolated and their enzyme activities have been confirmed in Arabidopsis and other higher plants[PMID 4627358, 11060302, 1055433, 10845460, 10889265]. However the significance of this pathway in asparagine biosynthesis is still not clear. It is argued that it may only serve a role in cyanide detoxification[PMID 4627358, 11060302]. Cyanide is toxic to all living cells. It is a by-product of ethylene biosynthesis in plants (see ethylene biosynthesis I (plants)) and is detoxified to β-cyanoalanine, a non-protein amino acid. β-cyanoalanine is wide-spread in higher plants and is neurotoxic to many animals. It can serve as a plant defense molecule against predators. In many plants, β-cyanoalanine can be further metabolized to asparagine and aspartate[PMID 11060302]. In addition to be a byproduct of ethylene biosynthesis, cyanide is also released from cyanogenic plants, as a defense mechanism (see linamarin degradation).

Steps:
1. L-cysteine + hydrogen cyanide => hydrogen sulfide + 3-cyano-L-alanine + H+ (EC 4.4.1.9; L-3-CYANOALANINE-SYNTHASE-RXN)
   enzyme: beta-cyanoalanine synthase, encoded by ORANGE1.1G033857M.G, ORANGE1.1G036442M.G, ORANGE1.1G021775M.G
2. H+ + 2 H2O + 3-cyano-L-alanine => ammonium + L-aspartate (EC 3.5.5.4; 3.5.5.4-RXN)
   enzyme: beta-cyano-L-alanine nitrilase, encoded by ORANGE1.1G031270M.G, ORANGE1.1G034056M.G, ORANGE1.1G019166M.G
3. H+ + H2O + 3-cyano-L-alanine <=> L-asparagine (EC 4.2.1.65; 3-CYANOALANINE-HYDRATASE-RXN)
   enzyme: beta-cyano-L-alanine hydratase, encoded by ORANGE1.1G031270M.G, ORANGE1.1G034056M.G, ORANGE1.1G019166M.G
   follows step 1

Genes (6): ORANGE1.1G033857M.G, ORANGE1.1G036442M.G, ORANGE1.1G021775M.G, ORANGE1.1G031270M.G, ORANGE1.1G034056M.G, ORANGE1.1G019166M.G
